Carbohydrate-active enzymes of one genome, by CAZy family (locus or protein name [GenBank protein]).
Glycoside Hydrolases (GH) in 56 proteins; GlycosylTransferases (GT) in 104 proteins; Polysaccharide Lyases (PL) in 5 proteins; Carbohydrate Esterases (CE) in 3 proteins; Carbohydrate-Binding Modules (CBM) in 11 proteins

GH1 (3): JL101_015000 [UEM01317.1]; JL101_031370 [UEM06980.1]; JL101_034125 [UEM07907.1]
GH3 (1): JL101_008465 (NagZ) [UEM05456.1]
GH8 (1): JL101_000825 [UEM04017.1]
GH13 (7): JL101_018455 [UEM01975.1]; JL101_021585 [UEM02554.1]; JL101_034465 [UEM07961.1]; JL101_005515 [UEM04895.1]; JL101_013945 (TreS) [UEM06485.1]; JL101_018145 [UEM01916.1]; JL101_006830 (TreY) [UEM05146.1]
GH13+GH13 (1): JL101_008005 [UEM05367.1]
GH15 (2): JL101_021325 [UEM02509.1]; JL101_032940 [UEM07293.1]
GH16 (2): JL101_029435 [UEM07122.1]; JL101_029505 [UEM07134.1]
GH17 (1): JL101_023995 [UEM03000.1]
GH17+GT2 (2): JL101_016710 [UEM01641.1]; JL101_003035 [UEM04433.1]
GH23 (9): JL101_018265 [UEM01938.1]; JL101_004750 [UEM04754.1]; JL101_015460 [UEM01406.1]; JL101_013400 [UEM06379.1]; JL101_003855 [UEM04589.1]; JL101_005360 [UEM04864.1]; JL101_033485 [UEM07391.1]; JL101_014135 [UEM06522.1]; JL101_008590 [UEM05481.1]
GH24 (2): JL101_035940 [UEM08045.1]; JL101_006435 [UEM05071.1]
GH28 (1): JL101_032985 [UEM07302.1]
GH51 (1): JL101_034745 [UEM07736.1]
GH65 (1): JL101_033535 [UEM07399.1]
GH77 (2): JL101_006835 (MalQ) [UEM05147.1]; JL101_013915 (MalQ) [UEM06479.1]
GH102 (1): JL101_027200 [UEM03597.1]
GH103 (1): JL101_023855 [UEM02972.1]
GH141 (1): JL101_033200 (fragment) [UEM07340.1]
GH154 (1): JL101_024730 [UEM03140.1]
GH172 (1): JL101_028415 [UEM03824.1]
GH186 (2): JL101_000420 [UEM03948.1]; JL101_004435 [UEM04699.1]
GHnc (5): JL101_009505 [UEM05649.1]; JL101_033195 [UEM07339.1]; JL101_026610 [UEM03488.1]; JL101_035980 [UEM08053.1]; JL101_035585 [UEM08121.1]
GT1 (2): JL101_026985 [UEM03556.1]; JL101_026965 [UEM03552.1]
GT2 (26): JL101_007930 [UEM06574.1]; JL101_006470 [UEM05078.1]; JL101_003015 [UEM04429.1]; JL101_030755 [UEM06870.1]; JL101_001210 [UEM04090.1]; JL101_027045 [UEM03568.1]; JL101_015445 [UEM01403.1]; JL101_030705 [UEM06860.1]; JL101_022310 [UEM06681.1]; JL101_000795 [UEM04011.1]; JL101_000370 [UEM03938.1]; JL101_031550 [UEM07472.1]; JL101_004430 (MdoH) [UEM04698.1]; JL101_006165 [UEM05022.1]; JL101_009390 [UEM05629.1]; JL101_029430 [UEM07121.1]; JL101_000415 (MdoH) [UEM03947.1]; JL101_022475 [UEM02718.1]; JL101_008555 [UEM05474.1]; JL101_000815 (BcsA) [UEM04015.1]; JL101_024005 [UEM03002.1]; JL101_009400 [UEM05631.1]; JL101_006560 [UEM05094.1]; JL101_004260 [UEM04665.1]; JL101_003020 [UEM04430.1]; JL101_021380 [UEM06668.1]
GT4 (40): JL101_030715 [UEM06862.1]; JL101_034340 [UEM07944.1]; JL101_014205 [UEM01174.1]; JL101_028815 [UEM07013.1]; JL101_022480 [UEM02719.1]; JL101_008070 [UEM05380.1]; JL101_022585 [UEM02739.1]; JL101_018820 [UEM02043.1]; JL101_006460 [UEM05076.1]; JL101_000790 [UEM04010.1]; JL101_009220 [UEM05597.1]; JL101_030725 [UEM06864.1]; JL101_002930 [UEM04413.1]; JL101_000635 [UEM03984.1]; JL101_026975 [UEM03554.1]; JL101_009380 [UEM05627.1]; JL101_003600 [UEM04540.1]; JL101_027070 [UEM03572.1]; JL101_002935 [UEM04414.1]; JL101_029460 [UEM07127.1]; JL101_006480 [UEM05080.1]; JL101_033260 [UEM07351.1]; JL101_004480 [UEM04708.1]; JL101_030740 [UEM06867.1]; JL101_018675 [UEM02018.1]; JL101_009255 (fragment) [UEM05603.1]; JL101_024475 [UEM03093.1]; JL101_004370 (fragment) [UEM04686.1]; JL101_006450 [UEM05074.1]; JL101_019175 [UEM02111.1]; JL101_030730 [UEM06865.1]; JL101_033010 [UEM07307.1]; JL101_003605 [UEM04541.1]; JL101_031380 [UEM06982.1]; JL101_000630 [UEM03983.1]; JL101_026970 [UEM03553.1]; JL101_030780 [UEM06873.1]; JL101_018825 [UEM02044.1]; JL101_007970 [UEM05360.1]; JL101_009225 [UEM05598.1]
GT4+GT4 (2): JL101_002955 [UEM04418.1]; JL101_005825 [UEM04955.1]
GT4+GT4+GT4 (1): JL101_025100 [UEM03211.1]
GT5 (1): JL101_026665 (GlgA) [UEM03496.1]
GT9 (3): JL101_002425 [UEM04320.1]; JL101_002435 [UEM04322.1]; JL101_000600 [UEM03977.1]
GT14 (3): JL101_003610 [UEM04542.1]; JL101_006590 [UEM05100.1]; JL101_006585 [UEM05099.1]
GT19 (1): JL101_010820 (LpxB) [UEM05890.1]
GT20 (1): JL101_021330 (OtsA) [UEM02510.1]
GT26 (2): JL101_033215 [UEM07343.1]; JL101_003590 [UEM04538.1]
GT28 (1): JL101_019500 (MurG) [UEM02172.1]
GT30 (1): JL101_007965 [UEM05359.1]
GT35 (3): JL101_013025 (GlgP) [UEM06311.1]; JL101_027505 (GlgP) [UEM03652.1]; JL101_009540 [UEM05656.1]
GT41 (5): JL101_002070 [UEM04252.1]; JL101_018715 [UEM02026.1]; JL101_002025 [UEM04243.1]; JL101_009015 [UEM05559.1]; JL101_002015 [UEM04241.1]
GT51 (3): JL101_026680 [UEM03498.1]; JL101_016000 (MtgA) [UEM01510.1]; JL101_007575 [UEM05287.1]
GT119 (2): JL101_003710 (RodA) [UEM04560.1]; JL101_019495 (FtsW) [UEM02171.1]
GT121 (2): JL101_000540 [UEM03965.1]; JL101_022485 [UEM02720.1]
GTnc (3): JL101_034730 [UEM07733.1]; JL101_006120 [UEM05013.1]; JL101_022490 [UEM02721.1]
PLnc (5): JL101_016100 (fragment) [UEM01529.1]; JL101_028205 [UEM03783.1]; JL101_031325 [UEM06972.1]; JL101_016095 [UEM01528.1]; JL101_033000 (fragment) [UEM07305.1]
CE4 (1): JL101_014010 (PuuE) [UEM06498.1]
CE9 (1): JL101_010070 (NagA) [UEM05754.1]
CE11 (1): JL101_019535 (LpxC) [UEM02179.1]
CBM2+GH5 (1): JL101_019905 [UEM02247.1]
CBM35+GH105 (1): JL101_034060 [UEM07894.1]
CBM48+GH13 (6): JL101_030615 (TreZ) [UEM06843.1]; JL101_013910 (TreZ) [UEM06478.1]; JL101_013900 (GlgX) [UEM06476.1]; JL101_020755 [UEM02404.1]; JL101_013940 (GlgB) [UEM06484.1]; JL101_014285 (GlgX) [UEM01190.1]
CBM50 (2): JL101_016110 (LysM) [UEM01531.1]; JL101_002330 [UEM04304.1]
CBM50+CBM50 (1): JL101_015700 [UEM01453.1]

The entry described above is Skermanella rosea KEMB 2255-458.